Organism: Mycolicibacterium brumae. Proteins placed by automatic annotation (unreviewed entries).

Sub-pathway: cob(II)yrinate a,c-diamide from precorrin-2 (aerobic route)
Step 9 of 10: hydrogenobyrinic acid a,c-diamide synthase (glutamine-hydrolyzing) (EC 6.3.5.9). Genes: cobB (CQY22_012035, A0A2G5P8F1)
  hydrogenobyrinate + 2 L-glutamine + 2 ATP + 2 H2O = hydrogenobyrinate a,c-diamide + 2 L-glutamate + 2 ADP + 2 phosphate + 2 H(+) [RHEA:12544]

Sub-pathway: adenosylcobalamin from cob(II)yrinate a,c-diamide
Step 2 of 7: corrinoid adenosyltransferase (EC 2.5.1.17). Genes: CQY22_009345 (A0A2G5PAH7)
  2 cob(II)alamin + reduced [electron-transfer flavoprotein] + 2 ATP = 2 adenosylcob(III)alamin + 2 triphosphate + oxidized [electron-transfer flavoprotein] + 3 H(+) [RHEA:28671]
  2 cob(II)yrinate a,c diamide + reduced [electron-transfer flavoprotein] + 2 ATP = 2 adenosylcob(III)yrinate a,c-diamide + 2 triphosphate + oxidized [electron-transfer flavoprotein] + 3 H(+) [RHEA:11528]
Step 5 of 7: adenosylcobinamide-phosphate guanylyltransferase (EC 2.7.7.62); adenosylcobinamide kinase (EC 2.7.1.156). Genes: CQY22_015615 (A0A2G5P607)
  adenosylcob(III)inamide phosphate + GTP + H(+) = adenosylcob(III)inamide-GDP + diphosphate [RHEA:22712]
  adenosylcob(III)inamide + ATP = adenosylcob(III)inamide phosphate + ADP + H(+) [RHEA:15769]
  adenosylcob(III)inamide + GTP = adenosylcob(III)inamide phosphate + GDP + H(+) [RHEA:15765]
Step 7 of 7: adenosylcobinamide-GDP ribazoletransferase (EC 2.7.8.26). Genes: cobS (CQY22_015625, A0A2G5P5R0)
  alpha-ribazole 5'-phosphate + adenosylcob(III)inamide-GDP = adenosylcob(III)alamin 5'-phosphate + GMP + H(+) [RHEA:23560]
  alpha-ribazole + adenosylcob(III)inamide-GDP = adenosylcob(III)alamin + GMP + H(+) [RHEA:16049]

Not placed at a step:
Other members. Genes: cobQ (CQY22_012065, A0A2G5P8L5), CQY22_010200 (A0A2G5PA56), CQY22_010255 (A0A2G5PA67), CQY22_010260 (A0A2G5PA92), CQY22_010190 (A0A2G5PB49), cobM (CQY22_010195, A0A2G5PBG0)

Pathway: adenosylcobalamin biosynthesis (cofactor biosynthesis) in Mycolicibacterium brumae.
